A KEGG organism pathway
Organism: Phascolarctobacterium faecium (Prokaryotes > Bacteria > other Bacillota > Phascolarctobacterium)
The steps and any description are KEGG's general ones. This genome's genes are matched to them by orthology.

[Reactions]
UDP-alpha-D-galactose <=> UDP-glucose. UDP-glucose <=> UDP-alpha-D-galactose (R00291, EC 5.1.3.2). Catalysed by UDP-glucose 4-epimerase: PFJ30894_01527, galE (PFJ30894_02339).
D-Tagatose 6-phosphate <=> D-Tagatose 1,6-bisphosphate. D-Tagatose 6-phosphate + ATP <=> D-Tagatose 1,6-bisphosphate + ADP (R03236, EC 2.7.1.11). Catalysed by ATP-dependent phosphofructokinase / diphosphate-dependent phosphofructokinase: pfkA1 (PFJ30894_01038).
D-Glucose 1-phosphate <=> UDP-glucose. UTP + D-Glucose 1-phosphate <=> Diphosphate + UDP-glucose (R00289, EC 2.7.7.9). Catalysed by UTP--glucose-1-phosphate uridylyltransferase: gtaB (PFJ30894_02340).

Name of this pathway: Galactose metabolism - Phascolarctobacterium faecium
KEGG pathway pfac00052
Class: Metabolism > Carbohydrate metabolism
